EMBL GEMs Actinopolymorpha singaporensis DSM 22024: Lysine metabolism
Organism: Actinopolymorpha singaporensis DSM 22024
6 reactions and 5 genes.
The model file names no subsystems; reactions are grouped by the subsystem or pathway that their identifiers have in BiGG, VMH, KEGG or MetaCyc, so a group may be only a fragment of its pathway.

1. Lysine oxygenase, EC 1.13.12.2
   L-Lysine + O2 -> CO2 + H+ + H2O + 5-Aminopentanamide  (cytosol)

2. APENTAMAH, EC 3.5.1.30
   H2O + 5-Aminopentanamide -> 5-Aminopentanoate + Ammonia  (cytosol)
   Genes: WP_092657186.1

3. 5-aminopentanoate:2-oxoglutarate aminotransferase, EC 2.6.1.48
   2-Oxoglutarate + 5-Aminopentanoate <-> L-Glutamate + 5-Oxopentanoate  (cytosol)

4. Glutarate-semialdehyde:NAD+ oxidoreductase, EC 1.2.1.20
   H2O + NAD+ + 5-Oxopentanoate -> 2 H+ + NADH + Glutarate  (cytosol)
   Genes: WP_092653593.1 or WP_092654844.1

5. Glutaryl-CoA synthetase, EC 6.2.1.6
   ATP + CoA + Glutarate -> ADP + Phosphate + Glutaryl-CoA  (cytosol)
   Genes: WP_092657141.1

6. Glutaryl-CoA dehydrogenase (citosol), EC 1.3.99.7
   FAD + H+ + Glutaryl-CoA -> Crotonoyl-CoA + CO2 + FADH2  (cytosol)
   Genes: WP_092655334.1

Genes: WP_092657186.1, WP_092657141.1, WP_092655334.1, WP_092653593.1, WP_092654844.1